Protein ubiquitination in Pichia inconspicua

Class: Protein modification. Proteins placed by automatic annotation (unreviewed entries).

Other members. Genes: CANINC_004950 (A0A4T0WUL8), CANINC_004718 (A0A4T0WW15), CANINC_004686 (A0A4T0WW34), CANINC_004449 (A0A4T0WWH8), CANINC_004807 (A0A4T0WWQ3), CANINC_004143 (A0A4T0WWX8), CANINC_003746 (A0A4T0WXP0), CANINC_003868 (A0A4T0WYR3), CANINC_002324 (A0A4T0X376), CANINC_000948 (A0A4T0X5Y6), CANINC_001028 (A0A4T0X6C7), CANINC_000322 (A0A4T0X6G1), CANINC_000274 (A0A4T0X836), CANINC_000270 (A0A4T0X886), CANINC_004577 (A0A4V4NF56), CANINC_002098 (A0A4V4NFS1)
